Solute transport > channels > VIC superfamily > cation channel (DMI1)
Oropetium thomaeum, MapMan bin assignment (PLAZA 5.0)

Identifier: 24.3.2.5
Parent bin: Solute transport > channels > VIC superfamily

Genes assigned to this bin (3):
- Ot_Chr4_g00167
- Ot_Chr3_gn34255
- Ot_Chr4_g25866
